One subsystem of EMBL GEMs Acidihalobacter prosperus DSM 5130, a genome-scale metabolic model of Acidihalobacter prosperus DSM 5130: 3 reactions and 3 genes.
The model file names no subsystems; reactions are grouped by the subsystem or pathway that their identifiers have in BiGG, VMH, KEGG or MetaCyc, so a group may be only a fragment of its pathway.

reaction | equation | compartment | EC | gene rule | PMID
HSDx | L-Homoserine + NAD+ <=> L-Aspartate 4-semialdehyde + H+ + NADH | cytosol | 1.1.1.3 | WP_065089141.1 | -
L-allo-Threonine Aldolase | L-Allo-threonine => Acetaldehyde + Glycine | cytosol | 4.1.2.5 | WP_038087996.1 or WP_038091115.1 | -
Threonine aldolase | L-Threonine => Acetaldehyde + Glycine | cytosol | 4.1.2.5 | WP_038087996.1 or WP_038091115.1 | -

Genes: WP_065089141.1, WP_038087996.1, WP_038091115.1

Subsystem: Glycine, serine, alanine, and threonine metabolism